Organism: Salvia bowleyana
Source: MapMan bin assignment (PLAZA 5.0)

Component MPC1 (3):
SalBow1G8061 SalBow5G3501 SalBow5G4523

Component MPC2 (3):
SalBow1G0262, SalBow5G0377, SalBow8G5509

MapMan bin: Lipid metabolism > fatty acid biosynthesis > citrate shuttle > MPC pyruvate carrier complex
Identifier: 5.1.1.5
Parent bin: Lipid metabolism > fatty acid biosynthesis > citrate shuttle
Child terms with annotated genes: Lipid metabolism > fatty acid biosynthesis > citrate shuttle > MPC pyruvate carrier complex > component MPC1 (3); Lipid metabolism > fatty acid biosynthesis > citrate shuttle > MPC pyruvate carrier complex > component MPC2 (3)
